EMBL GEMs Nocardiopsis xinjiangensis YIM 90004: Folate Metabolism
Organism: Nocardiopsis xinjiangensis YIM 90004
12 reactions and 15 genes.
The model file names no subsystems; reactions are grouped by the subsystem or pathway that their identifiers have in BiGG, VMH, KEGG or MetaCyc, so a group may be only a fragment of its pathway.

reaction | equation | compartment | EC | gene rule | PMID
Alkaline phosphatase  Dihydroneopterin | 2-Amino-4-hydroxy-6-(erythro-1,2,3-trihydroxypropyl)dihydropteridine triphosphate + 3 H2O -> Dihydroneopterin + 2 H+ + 3 Phosphate | cytosol | 3.1.3.1 | WP_017610395.1 | -
Glycolaldehyde dehydrogenase | Glycolaldehyde + H2O + NAD+ -> Glycolate + 2 H+ + NADH | cytosol | 1.2.1.21 | WP_017608669.1 or WP_017609082.1 or WP_017610249.1 or WP_026126544.1 | -
2-amino-4-hydroxy-6-hydroxymethyldihydropteridine diphosphokinase | ATP + 2 Amino 4 hydroxy 6 hydroxymethyl 7 8 dihydropteridine -> AMP + H+ + 2 Amino 4 hydroxy 6 hydroxymethyl 7 8 dihydropteridine diphosphate | cytosol | - | WP_017609893.1 | -
Dihydropteroate synthase | 4-Aminobenzoate + 2 Amino 4 hydroxy 6 hydroxymethyl 7 8 dihydropteridine diphosphate -> Dihydropteroate + Diphosphate | cytosol | 2.5.1.15 | WP_017608633.1 or WP_017609896.1 | -
Methylenetetrahydrofolate dehydrogenase (NADP) | 5,10-Methylenetetrahydrofolate + NADP+ <-> 5,10-Methenyltetrahydrofolate + NADPH | cytosol | 1.5.1.5 | WP_017610608.1 | -
Methenyltetrahydrofolate cyclohydrolase | H2O + 5,10-Methenyltetrahydrofolate <-> 10-Formyltetrahydrofolate + H+ | cytosol | 3.5.4.9 | WP_017610608.1 | -
Formyltetrahydrofolate deformylase | 10-Formyltetrahydrofolate + H2O -> Formate + H+ + 5,6,7,8-Tetrahydrofolate | cytosol | 3.5.1.10 | WP_017608920.1 or WP_017610797.1 | -
Tetrahydrofolate aminomethyltransferase | H2O + 5,10-Methenyltetrahydrofolate -> 5-Formyltetrahydrofolate + H+ | cytosol | 2.1.2.10 | - | -
Aminomethyltransferase | 5-Formyltetrahydrofolate + H+ -> H2O + 5,10-Methenyltetrahydrofolate | cytosol | 2.1.2.10 | WP_017610808.1 | -
5 formethyltetrahydrofolate cyclo ligase | 5-Formyltetrahydrofolate + ATP -> ADP + 5,10-Methenyltetrahydrofolate + Phosphate | cytosol | 6.3.3.2 | WP_017607054.1 | -
Methylenetetrahydrofolate dehydrogenase  NAD | 5,10-Methylenetetrahydrofolate + NAD+ -> 5,10-Methenyltetrahydrofolate + NADH | cytosol | 1.5.1.15 | WP_017610608.1 or WP_017611218.1 | -
5 10 methylenetetrahydrofolatereductase  NADPH | 2 H+ + 5,10-Methylenetetrahydrofolate + NADPH -> 5-Methyltetrahydrofolate + NADP+ | cytosol | 1.5.1.20 | WP_017609704.1 | -